Pathway: Valine, leucine and isoleucine biosynthesis - Orrella marina
KEGG pathway boz00290
Organism: Orrella marina (Prokaryotes > Bacteria > Betaproteobacteria > Orrella)
Projected from a reference pathway through KEGG orthologs, so not all of it need apply to this organism.
Class: Metabolism > Amino acid metabolism

Valine/isoleucine biosynthesis, pyruvate => valine / 2-oxobutanoate => isoleucine (module M00019, complete in this genome)
1) Pyruvate => (S)-2-Acetolactate. (S)-2-Acetolactate + CO2 <=> 2 Pyruvate (R00226, EC 2.2.1.6). Catalysed by acetolactate synthase I/II/III large subunit: DBV39_10845, DBV39_07450, DBV39_08045, DBV39_17270, DBV39_08735, DBV39_03935; acetolactate synthase I/III small subunit: DBV39_10840.
2) (S)-2-Acetolactate <=> 3-Hydroxy-3-methyl-2-oxobutanoic acid (R05071, EC 1.1.1.86). Catalysed by ketol-acid reductoisomerase: DBV39_10835.
3) 3-Hydroxy-3-methyl-2-oxobutanoic acid <=> (R)-2,3-Dihydroxy-3-methylbutanoate. (R)-2,3-Dihydroxy-3-methylbutanoate + NADP+ <=> 3-Hydroxy-3-methyl-2-oxobutanoic acid + NADPH + H+ (R04440, EC 1.1.1.86). Catalysed by ketol-acid reductoisomerase: DBV39_10835.
- Alternative to steps 2-3: (S)-2-Acetolactate => (R)-2,3-Dihydroxy-3-methylbutanoate. (R)-2,3-Dihydroxy-3-methylbutanoate + NADP+ <=> (S)-2-Acetolactate + NADPH + H+ (R04439, EC 1.1.1.86). Catalysed by ketol-acid reductoisomerase: DBV39_10835.
4) (R)-2,3-Dihydroxy-3-methylbutanoate => 3-Methyl-2-oxobutanoic acid. (R)-2,3-Dihydroxy-3-methylbutanoate <=> 3-Methyl-2-oxobutanoic acid + H2O (R04441, EC 4.2.1.9). Catalysed by dihydroxy-acid dehydratase: ilvD (DBV39_11900).
5) 3-Methyl-2-oxobutanoic acid => L-Valine. L-Valine + 2-Oxoglutarate <=> 3-Methyl-2-oxobutanoic acid + L-Glutamate (R01214, EC 2.6.1.42). Catalysed by branched-chain amino acid aminotransferase: DBV39_13880.
6) New starting compound: 2-Oxobutanoate => (S)-2-Aceto-2-hydroxybutanoate. Pyruvate + 2-Oxobutanoate <=> (S)-2-Aceto-2-hydroxybutanoate + CO2 (R08648, EC 2.2.1.6). Catalysed by acetolactate synthase I/II/III large subunit: DBV39_10845, DBV39_07450, DBV39_08045, DBV39_17270, DBV39_08735, DBV39_03935; acetolactate synthase I/III small subunit: DBV39_10840.
7) (S)-2-Aceto-2-hydroxybutanoate <=> (R)-3-Hydroxy-3-methyl-2-oxopentanoate (R05069, EC 1.1.1.86). Catalysed by ketol-acid reductoisomerase: DBV39_10835.
8) (R)-3-Hydroxy-3-methyl-2-oxopentanoate <=> (R)-2,3-Dihydroxy-3-methylpentanoate. (R)-2,3-Dihydroxy-3-methylpentanoate + NADP+ <=> (R)-3-Hydroxy-3-methyl-2-oxopentanoate + NADPH + H+ (R05068, EC 1.1.1.86). Catalysed by ketol-acid reductoisomerase: DBV39_10835.
9) (R)-2,3-Dihydroxy-3-methylpentanoate => (S)-3-Methyl-2-oxopentanoic acid. (R)-2,3-Dihydroxy-3-methylpentanoate <=> (S)-3-Methyl-2-oxopentanoic acid + H2O (R05070, EC 4.2.1.9). Catalysed by dihydroxy-acid dehydratase: ilvD.
10) (S)-3-Methyl-2-oxopentanoic acid => L-Isoleucine. L-Isoleucine + 2-Oxoglutarate <=> (S)-3-Methyl-2-oxopentanoic acid + L-Glutamate (R02199, EC 2.6.1.42). Catalysed by branched-chain amino acid aminotransferase: DBV39_13880.

Leucine biosynthesis, 2-oxoisovalerate => 2-oxoisocaproate (module M00432, complete in this genome)
1) 3-Methyl-2-oxobutanoic acid + Acetyl-CoA => alpha-Isopropylmalate. alpha-Isopropylmalate + CoA <=> Acetyl-CoA + 3-Methyl-2-oxobutanoic acid + H2O (R01213, EC 2.3.3.13). Catalysed by 2-isopropylmalate synthase: leuA (DBV39_14900).
2) alpha-Isopropylmalate <=> (2R,3S)-3-Isopropylmalate. alpha-Isopropylmalate <=> 2-Isopropylmaleate + H2O (R03968, EC 4.2.1.33). Catalysed by 3-isopropylmalate/(R)-2-methylmalate dehydratase large subunit: leuC (DBV39_16235), leuC (DBV39_04505), DBV39_12730; 3-isopropylmalate/(R)-2-methylmalate dehydratase small subunit: leuD (DBV39_16240), leuD (DBV39_04510). Then: (2R,3S)-3-Isopropylmalate <=> 2-Isopropylmaleate + H2O (R04001, EC 4.2.1.33). Catalysed by 3-isopropylmalate/(R)-2-methylmalate dehydratase large subunit: leuC, DBV39_12730; 3-isopropylmalate/(R)-2-methylmalate dehydratase small subunit: leuD.
3) (2R,3S)-3-Isopropylmalate => 4-Methyl-2-oxopentanoate. (2R,3S)-3-Isopropylmalate + NAD+ <=> (2S)-2-Isopropyl-3-oxosuccinate + NADH + H+ (R04426, EC 1.1.1.85). Catalysed by 3-isopropylmalate dehydrogenase: leuB (DBV39_04515), DBV39_15175, DBV39_17655. Then: 4-Methyl-2-oxopentanoate + CO2 <=> (2S)-2-Isopropyl-3-oxosuccinate (R01652). Non-enzymatic.

Isoleucine biosynthesis, pyruvate => 2-oxobutanoate (module M00535, partly present)
1) Pyruvate => (R)-2-Methylmalate. Reaction R07399. No gene is listed for this step.
2) (R)-2-Methylmalate => 2-Methylmaleate. (R)-2-Methylmalate <=> 2-Methylmaleate + H2O (R03896, EC 4.2.1.35). Catalysed by 3-isopropylmalate/(R)-2-methylmalate dehydratase large subunit: leuC, DBV39_12730; 3-isopropylmalate/(R)-2-methylmalate dehydratase small subunit: leuD.
3) 2-Methylmaleate => D-erythro-3-Methylmalate. 2-Methylmaleate + H2O <=> D-erythro-3-Methylmalate (R03898, EC 4.2.1.35). Catalysed by 3-isopropylmalate/(R)-2-methylmalate dehydratase large subunit: leuC, DBV39_12730; 3-isopropylmalate/(R)-2-methylmalate dehydratase small subunit: leuD.
4) D-erythro-3-Methylmalate => 2-Oxobutanoate. 2-Oxobutanoate + CO2 + NADH + H+ <=> D-erythro-3-Methylmalate + NAD+ (R00994, EC 1.1.1.85). Catalysed by 3-isopropylmalate dehydrogenase: leuB, DBV39_15175, DBV39_17655.

Further reactions
- L-Threonine => 2-Oxobutanoate. L-Threonine <=> 2-Oxobutanoate + Ammonia (R00996, EC 4.3.1.19). Catalysed by threonine dehydratase: ilvA (DBV39_13135).
- L-Leucine <=> 4-Methyl-2-oxopentanoate. L-Leucine + 2-Oxoglutarate <=> 4-Methyl-2-oxopentanoate + L-Glutamate (R01090, EC 2.6.1.42). Catalysed by branched-chain amino acid aminotransferase: DBV39_13880.

Modules complete in this genome
- Valine/isoleucine biosynthesis, pyruvate => valine / 2-oxobutanoate => isoleucine (M00019)
- Isoleucine biosynthesis, threonine => 2-oxobutanoate => isoleucine (M00570)
- Leucine biosynthesis, 2-oxoisovalerate => 2-oxoisocaproate (M00432)
